Aminosugar metabolism in Clostridium amazonitimonense MGYG HGUT 01477
Subsystem of AGORA2 Clostridium amazonitimonense MGYG HGUT 01477, a genome-scale metabolic model of Clostridium amazonitimonense MGYG HGUT 01477, version 2.01. It holds 13 reactions and 15 genes.

- N-Acetyl-D-glucosamine 1-phosphate + proton + UTP -> Diphosphate + UDP-N-acetyl-alpha-D-glucosamine(2-) in the cytosol. UDP-N-Acetylglucosamine Diphosphorylase (EC 2.7.7.23), encoded by TV46_RS17070 and TV46_RS17070.
- UDP-N-acetyl-alpha-D-glucosamine(2-) <-> UDP-N-acetyl-D-mannosamine in the cytosol. UDP-N-acetylglucosamine 2-epimerase (EC 5.1.3.14), encoded by TV46_RS05120.
- UDP-N-acetyl-D-mannosamine + Undecaprenyl diphospho N-acetyl-glucosamine <-> N-Acetyl-beta-D-mannosaminyl-1,4-N-acetyl-D- glucosaminyldiphosphoundecaprenol + proton + UDP in the cytosol. beta-1,4-N-acetylmannosaminyltransferase (EC 2.4.1.187), encoded by TV46_RS07550.
- Water + UDP-N-acetyl-alpha-D-glucosamine(2-) <-> N-acetyl-D-mannosamine + proton + UDP in the cytosol. UDP-N-acetyl-D-glucosamine 2-epimerase (Hydrolysis) (EC 3.2.1.183, 5.1.3.14, 5.1.3.7), encoded by TV46_RS05120.
- N-acetyl-D-mannosamine + Water + Phosphoenolpyruvate -> N-acetylneuraminate + hydrogenphosphate in the cytosol. N-acetylneuraminate synthase (EC 2.5.1.56, 4.1.3.19), encoded by TV46_RS08945.
- N-acetylneuraminate + CTP -> CMP-N-acetyl-beta-neuraminate(2-) + Diphosphate in the cytosol. CMP Sialic Acid Synthase (EC 2.7.7.43), encoded by TV46_RS17680.
- N-acetyl-D-mannosamine + ATP -> N-acetyl-D-mannosamine 6-phosphate(2-) + ADP + proton in the cytosol. N-Acetyl-D-Mannosamine Kinase (EC 2.7.1.60), encoded by TV46_RS04820.
- N-acetyl-D-mannosamine 6-phosphate(2-) <-> N-acetyl-D-glucosamine 6-phosphate(2-) in the cytosol. N-acetylmannosamine 6-phosphate epimerase (EC 5.1.3.9), encoded by TV46_RS00575.
- N-acetyl-D-glucosamine 6-phosphate(2-) + Water -> Acetate + D-Glucosamine 6-phosphate in the cytosol. N-Acetylglucosamine-6-Phosphate Deacetylase (EC 3.5.1.25), encoded by TV46_RS04765 or TV46_RS05240.
- D-Glucosamine 6-phosphate + Water -> D-Fructose 6-phosphate + Ammonium in the cytosol. Glucosamine-6-Phosphate Deaminase (EC 3.5.99.6), encoded by TV46_RS17450.
- D-Fructose 6-phosphate + L-glutamine -> D-Glucosamine 6-phosphate + L-glutamate in the cytosol. Glutamine-Fructose-6-Phosphate Transaminase (EC 2.6.1.16), encoded by TV46_RS00515.
- UDP-N-acetyl-alpha-D-glucosamine(2-) <-> UDP-N-acetyl-D-galactosamine(2-) in the cytosol. UDP-N-Acetylglucosamine 4-Epimerase (EC 5.1.3.7), encoded by TV46_RS15010 or TV46_RS07570.
- Phosphoenolpyruvate + UDP-N-acetyl-alpha-D-glucosamine(2-) <-> hydrogenphosphate + UDP-N-acetyl-3-O-(1-carboxyvinyl)-D-glucosamine in the cytosol. UDP-N-acetylglucosamine 1-carboxyvinyltransferase (EC 2.5.1.7), encoded by TV46_RS15985 or TV46_RS05180.

Genes: TV46_RS08945, TV46_RS04765, TV46_RS05240, TV46_RS00575, TV46_RS04820, TV46_RS17680, TV46_RS17450, TV46_RS00515, TV46_RS07550, TV46_RS05120, TV46_RS15010, TV46_RS07570, TV46_RS15985, TV46_RS05180, TV46_RS17070